Pentose phosphate pathway in Pseudolactococcus piscium

Class: Carbohydrate degradation. Proteins placed by automatic annotation (unreviewed entries).

Sub-pathway: D-ribose 5-phosphate from D-ribulose 5-phosphate (non-oxidative stage)
Step 1 of 1: ribose-5-phosphate isomerase (EC 5.3.1.6). Genes: rpiA (RU86_GL001460, A0A2A5S4N7)
  aldehydo-D-ribose 5-phosphate = D-ribulose 5-phosphate [RHEA:14657]

Sub-pathway: D-ribulose 5-phosphate from D-glucose 6-phosphate (oxidative stage)
Step 1 of 3: glucose-6-phosphate dehydrogenase (NADP(+)) (EC 1.1.1.49); glucose-6-phosphate dehydrogenase [NAD(P)(+)] (EC 1.1.1.363). Genes: zwf (RU86_GL000064, A0A2A5S5T5)
  D-glucose 6-phosphate + NADP(+) = 6-phospho-D-glucono-1,5-lactone + NADPH + H(+) [RHEA:15841]
Step 3 of 3: phosphogluconate dehydrogenase (NADP(+)-dependent, decarboxylating) (EC 1.1.1.44). Genes: RU86_GL001489 (A0A2A5S4S4)
  6-phospho-D-gluconate + NADP(+) = D-ribulose 5-phosphate + CO2 + NADPH [RHEA:10116]
